FMN biosynthesis in Holdemania filiformis

Class: Cofactor biosynthesis. Proteins placed by automatic annotation (unreviewed entries).

Sub-pathway: FMN from riboflavin (ATP route)
Step 1 of 1: riboflavin kinase (EC 2.7.1.26); FAD synthase (EC 2.7.7.2). Genes: ribF (DWY25_05435, A0A412G3R2)
  riboflavin + ATP = FMN + ADP + H(+) [RHEA:14357]
  FMN + ATP + H(+) = FAD + diphosphate [RHEA:17237]
